RNA processing > pre-mRNA splicing > U6-associated LSm accessory ribonucleoprotein complex > component LSm7
Trochodendron aralioides, MapMan bin assignment (PLAZA 5.0)

Identifier: 16.2.3.7
Parent bin: RNA processing > pre-mRNA splicing > U6-associated LSm accessory ribonucleoprotein complex

Genes assigned to this bin (2):
- TAR633G0908
- TAR369G0402
